Nucleotide excision repair - Escherichia marmotae
KEGG pathway ema03420
Organism: Escherichia marmotae (Prokaryotes > Bacteria > Enterobacteria > Escherichia)
The steps and any description are KEGG's general ones. This genome's genes are matched to them by orthology.
Class: Genetic Information Processing > Replication and repair

Nucleotide excision repair (NER) is a mechanism to recognize and repair bulky DNA damage caused by compounds, environmental carcinogens, and exposure to UV-light. In humans hereditary defects in the NER pathway are linked to at least three diseases: xeroderma pigmentosum (XP), Cockayne syndrome (CS), and trichothiodystrophy (TTD). The repair of damaged DNA involves at least 30 polypeptides within two different sub-pathways of NER known as transcription-coupled repair (TCR-NER) and global genome repair (GGR-NER). TCR refers to the expedited repair of lesions located in the actively transcribed strand of genes by RNA polymerase II (RNAP II). In GGR-NER the first step of damage recognition involves XPC-hHR23B complex together with XPE complex (in prokaryotes, uvrAB complex). The following steps of GGR-NER and TCR-NER are similar.

[Genes]
* C1192_06665: transcription-repair coupling factor [K03723; EC 5.6.2.4]
* C1192_18635: ABC-ATPase UvrA [K03701]
* C1192_08430: excinuclease ABC subunit [K03702]
* uvrC (C1192_02330): excinuclease ABC subunit UvrC [K03703]
* C1192_16475: DNA helicase II [K03657; EC 5.6.2.4]
* C1192_16200: DNA polymerase I [K02335; EC 2.7.7.7]
* ligA (C1192_23400): NAD-dependent DNA ligase LigA [K01972; EC 6.5.1.2]
* C1192_17400: NAD-dependent DNA ligase LigB [K01972; EC 6.5.1.2]

[Related pathways]
* RNA polymerase
